Pathway: Histidine metabolism - Streptococcus sanguinis
KEGG pathway ssa00340
Organism: Streptococcus sanguinis (Prokaryotes > Bacteria > Bacilli > Streptococcus)
Genes are placed on KEGG's reference pathway by orthology. The organism may not use every step.
Class: Metabolism > Amino acid metabolism

[Histidine biosynthesis, PRPP => histidine (module M00026, complete in this genome)]
1) 5-Phospho-alpha-D-ribose 1-diphosphate <=> 1-(5-Phospho-D-ribosyl)-ATP. 1-(5-Phospho-D-ribosyl)-ATP + Diphosphate <=> ATP + 5-Phospho-alpha-D-ribose 1-diphosphate (R01071, EC 2.4.2.17). Catalysed by ATP phosphoribosyltransferase: hisG (SSA_1447); ATP phosphoribosyltransferase regulatory subunit: hisZ (SSA_1448).
2) 1-(5-Phospho-D-ribosyl)-ATP => Phosphoribosyl-AMP. 1-(5-Phospho-D-ribosyl)-ATP + H2O <=> Phosphoribosyl-AMP + Diphosphate (R04035, EC 3.6.1.31). Catalysed by phosphoribosyl-ATP pyrophosphohydrolase: SSA_1440.
3) Phosphoribosyl-AMP => 5-(5-Phospho-D-ribosylaminoformimino)-1-(5-phosphoribosyl)-imidazole-4-carboxamide. Phosphoribosyl-AMP + H2O <=> 5-(5-Phospho-D-ribosylaminoformimino)-1-(5-phosphoribosyl)-imidazole-4-carboxamide (R04037, EC 3.5.4.19). Catalysed by phosphoribosyl-AMP cyclohydrolase: hisI (SSA_1441).
4) 5-(5-Phospho-D-ribosylaminoformimino)-1-(5-phosphoribosyl)-imidazole-4-carboxamide <=> N-(5'-Phospho-D-1'-ribulosylformimino)-5-amino-1-(5''-phospho-D-ribosyl)-4-imidazolecarboxamide (R04640, EC 5.3.1.16). Catalysed by phosphoribosylformimino-5-aminoimidazole carboxamide ribotide isomerase: hisA (SSA_1443).
5) N-(5'-Phospho-D-1'-ribulosylformimino)-5-amino-1-(5''-phospho-D-ribosyl)-4-imidazolecarboxamide => D-erythro-1-(Imidazol-4-yl)glycerol 3-phosphate. N-(5'-Phospho-D-1'-ribulosylformimino)-5-amino-1-(5''-phospho-D-ribosyl)-4-imidazolecarboxamide + L-Glutamine <=> D-erythro-1-(Imidazol-4-yl)glycerol 3-phosphate + 1-(5'-Phosphoribosyl)-5-amino-4-imidazolecarboxamide + L-Glutamate (R04558, EC 4.3.2.10). Catalysed by imidazole glycerol-phosphate synthase subunit HisF: hisF (SSA_1442); imidazole glycerol-phosphate synthase subunit HisH: hisH (SSA_1444).
6) D-erythro-1-(Imidazol-4-yl)glycerol 3-phosphate => 3-(Imidazol-4-yl)-2-oxopropyl phosphate. D-erythro-1-(Imidazol-4-yl)glycerol 3-phosphate <=> 3-(Imidazol-4-yl)-2-oxopropyl phosphate + H2O (R03457, EC 4.2.1.19). Catalysed by imidazoleglycerol-phosphate dehydratase: hisB (SSA_1445).
7) 3-(Imidazol-4-yl)-2-oxopropyl phosphate <=> L-Histidinol phosphate. L-Histidinol phosphate + 2-Oxoglutarate <=> 3-(Imidazol-4-yl)-2-oxopropyl phosphate + L-Glutamate (R03243, EC 2.6.1.9). Catalysed by histidinol-phosphate aminotransferase: hisC (SSA_1449).
8) L-Histidinol phosphate => L-Histidinol. L-Histidinol phosphate + H2O <=> L-Histidinol + Orthophosphate (R03013, EC 3.1.3.15). Catalysed by histidinol-phosphatase (PHP family): hisK (SSA_1439).
9) L-Histidinol => L-Histidinal. L-Histidinol + NAD+ <=> L-Histidinal + NADH + H+ (R03012, EC 1.1.1.23). Catalysed by histidinol dehydrogenase: hisD (SSA_1446).
10) L-Histidinal => L-Histidine. L-Histidinal + H2O + NAD+ <=> L-Histidine + NADH + H+ (R01163, EC 1.1.1.23). Catalysed by histidinol dehydrogenase: hisD.

[Histidine degradation, histidine => N-formiminoglutamate => glutamate (module M00045, complete in this genome)]
1) L-Histidine => Urocanate. L-Histidine <=> Urocanate + Ammonia (R01168, EC 4.3.1.3). Catalysed by histidine ammonia-lyase: hutH (SSA_0429).
2) Urocanate => 4-Imidazolone-5-propanoate. 4-Imidazolone-5-propanoate <=> Urocanate + H2O (R02914, EC 4.2.1.49). Catalysed by urocanate hydratase: hutU (SSA_0435).
3) 4-Imidazolone-5-propanoate => N-Formimino-L-glutamate. 4-Imidazolone-5-propanoate + H2O <=> N-Formimino-L-glutamate (R02288, EC 3.5.2.7). Catalysed by imidazolonepropionase: hutI (SSA_0436).
4) N-Formimino-L-glutamate => N-Formyl-L-glutamate. Reaction R02286. No gene is listed for this step.
5) N-Formyl-L-glutamate => L-Glutamate. Reaction R00525. No gene is listed for this step.
Alternative to steps 4-5: N-Formimino-L-glutamate => L-Glutamate. N-Formimino-L-glutamate + H2O <=> L-Glutamate + Formamide (R02285, EC 3.5.3.8). Catalysed by formiminoglutamase: hutG (SSA_0428). Alternatively: 5-Formiminotetrahydrofolate + L-Glutamate <=> Tetrahydrofolate + N-Formimino-L-glutamate (R02287, EC 2.1.2.5). Catalysed by glutamate formiminotransferase / 5-formyltetrahydrofolate cyclo-ligase: SSA_0434.

[Modules complete in this genome]
Histidine biosynthesis, PRPP => histidine (M00026)
Histidine degradation, histidine => N-formiminoglutamate => glutamate (M00045)
